Gut microbiome atlas model msp_0665: Histidine metabolism
Organism: Clostridiales Family XIII bacterium CIM:MAG 1057 (metagenomic species pangenome msp_0665)
10 reactions.
The model file names no subsystems; reactions are grouped by the subsystem or pathway that their identifiers have in BiGG, VMH, KEGG or MetaCyc, so a group may be only a fragment of its pathway.

1. 1-(5-Phospho-D-ribosyl)-ATP:pyrophosphate phosphoribosyl-transferase (rxn00789), EC 2.4.2.17
   ATP + PRPP -> PPi + Phosphoribosyl-ATP  (cytosol)

2. Phosphoribosyl-ATP pyrophosphohydrolase (rxn02834), EC 3.6.1.31
   H2O + Phosphoribosyl-ATP -> PPi + Phosphoribosyl-AMP  (cytosol)

3. 1-(5-phospho-D-ribosyl)-AMP 1,6-hydrolase (rxn02835), EC 3.5.4.19
   H2O + Phosphoribosyl-AMP <-> phosphoribosylformiminoaicar-phosphate  (cytosol)

4. N-(5'-Phospho-D-ribosylformimino)-5-amino-1- (rxn03175), EC 5.3.1.16
   phosphoribosylformiminoaicar-phosphate <-> phosphoribulosylformimino-AICAR-phosphate  (cytosol)

5. Imidazole-glycerol-3-phosphate synthase (rxn03135), EC 2.4.2.-, 4.1.3.-, 4.3.2.10
   L-Glutamine + phosphoribulosylformimino-AICAR-phosphate -> L-Glutamate + H+ + D-erythro-imidazol-glycerol-phosphate + AICAR  (cytosol)

6. 5-Amino-2-oxopentanoate:2-oxoglutarate aminotransferase (rxn02320), EC 2.6.1.9
   2-Oxoglutarate + L-histidinol-phosphate <-> L-Glutamate + imidazole acetol-phosphate  (cytosol)

7. D-erythro-1-(Imidazol-4-yl)glycerol 3-phosphate hydro-lyase (rxn02473), EC 4.2.1.19
   D-erythro-imidazol-glycerol-phosphate -> H2O + imidazole acetol-phosphate  (cytosol)

8. 4-imidazolone-5-propanoate amidohydrolase (rxn01642), EC 3.5.2.7
   H2O + 4-Imidazolone-5-propanoate -> N-Formimino-L-glutamate  (cytosol)

9. L-Histidinol-phosphate phosphohydrolase (rxn02160), EC 3.1.3.15
   H2O + L-histidinol-phosphate -> Phosphate + H+ + L-Histidinol  (cytosol)

10. Imidazole acetaldehyde:NAD+ oxidoreductase (rxn02853), EC 1.2.1.3
   H2O + NAD + Imidazole acetaldehyde -> NADH + 2 H+ + 4-Imidazoleacetate  (cytosol)